MapMan bin: RNA processing > ribonuclease activities > protein-only ribonuclease (RNase P)
Species: Triticum turgidum
Database: MapMan bin assignment (PLAZA 5.0)
Identifier: 16.6.2
Parent bin: RNA processing > ribonuclease activities

Genes assigned to this bin (5):
TRITD6Av1G124380, TRITD2Av1G210810, TRITD3Av1G279990, TRITD3Bv1G275600, TRITD2Av1G085050
